# Nucleotide metabolism > purines > catabolism > xanthine dehydrogenase (XDH)

Organism: Triticum aestivum
Source: MapMan bin assignment (PLAZA 5.0)

Genes assigned to this bin (5):
LOC123181425, LOC123143571, LOC123125438, LOC123049061, TraesCS6B03G0294800

Identifier: 6.1.5.4
Parent bin: Nucleotide metabolism > purines > catabolism
